MapMan bin: Cell wall organisation > pectin > modification and degradation
Species: Eragrostis curvula
Database: MapMan bin assignment (PLAZA 5.0)
Identifier: 21.3.5
Parent bin: Cell wall organisation > pectin
Child terms with annotated genes: Cell wall organisation > pectin > modification and degradation > polygalacturonase activities (5); Cell wall organisation > pectin > modification and degradation > pectate lyase (10); Cell wall organisation > pectin > modification and degradation > pectin acetylesterase (11)

Cell wall organisation > pectin > modification and degradation > polygalacturonase activities (5):
EJB05_36382, EJB05_39323, EJB05_51948, EJB05_51964, EJB05_53695

Cell wall organisation > pectin > modification and degradation > pectate lyase (10):
EJB05_08780, EJB05_22102, EJB05_41375, EJB05_41622, EJB05_46310, EJB05_46321, EJB05_46324, EJB05_47081, EJB05_57223, EJB05_58131

Cell wall organisation > pectin > modification and degradation > pectin acetylesterase (11):
EJB05_23474, EJB05_18137, EJB05_19653, EJB05_30737, EJB05_11034, EJB05_19038, EJB05_30764, EJB05_39409, EJB05_52916, EJB05_34379, EJB05_50010
